Organism: Avicennia marina
Source: MapMan bin assignment (PLAZA 5.0)

Sensor protein (1):
MSTRG.3023

Sensor protein (2):
MSTRG.21767, MSTRG.24821

Transcriptional coactivator (3):
MSTRG.16268, MSTRG.16269, MSTRG.7516

MapMan bin: External stimuli response > temperature > sensing and signalling
Identifier: 26.4.1
Parent bin: External stimuli response > temperature
Child terms with annotated genes: External stimuli response > temperature > sensing and signalling > temperature sensor protein (CNGC2) (1); External stimuli response > temperature > sensing and signalling > temperature sensor protein (PHY-B) (2); External stimuli response > temperature > sensing and signalling > transcriptional coactivator (HEMERA) (3)
